Organism: Rhodobacter xanthinilyticus. Proteins placed by automatic annotation (unreviewed entries).

Sub-pathway: (R)-lactate from methylglyoxal
Step 2 of 2: hydroxyacylglutathione hydrolase (EC 3.1.2.6). Genes: gloB (LPB142_05165, A0A1D9MAG3)
  an S-(2-hydroxyacyl)glutathione + H2O = a 2-hydroxy carboxylate + glutathione + H(+) [RHEA:21864]

Pathway: methylglyoxal degradation (secondary metabolite metabolism) in Rhodobacter xanthinilyticus.
